Organism: Aurantimicrobium photophilum. Proteins placed by automatic annotation (unreviewed entries).

Member: D-alanine--D-alanine ligase (EC 6.3.2.4). Genes: ddl (AURMO_00010, A0A2Z3RUM4), ddl (AURMO_00581, A0A2Z3S4E4)
  2 D-alanine + ATP = D-alanyl-D-alanine + ADP + phosphate + H(+) [RHEA:11224]
Member: UDP-N-acetylmuramate dehydrogenase (EC 1.3.1.98). Genes: murB (AURMO_01480, A0A2Z3S1H7)
  UDP-N-acetyl-alpha-D-muramate + NADP(+) = UDP-N-acetyl-3-O-(1-carboxyvinyl)-alpha-D-glucosamine + NADPH + H(+) [RHEA:12248]
Member: glutamate racemase (EC 5.1.1.3). Genes: murI (AURMO_01170, A0A2Z3S6V8)
  L-glutamate = D-glutamate [RHEA:12813]
Member: UDP-N-acetylmuramoyl-L-alanine--D-glutamate ligase (EC 6.3.2.9). Genes: murD (AURMO_00648, A0A2Z3RWV0)
  UDP-N-acetyl-alpha-D-muramoyl-L-alanine + D-glutamate + ATP = UDP-N-acetyl-alpha-D-muramoyl-L-alanyl-D-glutamate + ADP + phosphate + H(+) [RHEA:16429]
Member: UDP-N-acetylglucosamine 1-carboxyvinyltransferase (EC 2.5.1.7). Genes: murA (AURMO_00578, A0A2Z3RWM7)
  phosphoenolpyruvate + UDP-N-acetyl-alpha-D-glucosamine = UDP-N-acetyl-3-O-(1-carboxyvinyl)-alpha-D-glucosamine + phosphate [RHEA:18681]
Member: UDP-N-acetylmuramate--L-alanine ligase (EC 6.3.2.8). Genes: murC (AURMO_00651, A0A2Z3S4P7)
  UDP-N-acetyl-alpha-D-muramate + L-alanine + ATP = UDP-N-acetyl-alpha-D-muramoyl-L-alanine + ADP + phosphate + H(+) [RHEA:23372]
Member: UDP-N-acetylmuramoyl-tripeptide--D-alanyl-D-alanine ligase (EC 6.3.2.10). Genes: murF (AURMO_00646, A0A2Z3RWQ1)
  D-alanyl-D-alanine + UDP-N-acetyl-alpha-D-muramoyl-L-alanyl-gamma-D-glutamyl-meso-2,6-diaminopimelate + ATP = UDP-N-acetyl-alpha-D-muramoyl-L-alanyl-gamma-D-glutamyl-meso-2,6-diaminopimeloyl-D-alanyl-D-alanine + ADP + phosphate + H(+) [RHEA:28374]
Member: phospho-N-acetylmuramoyl-pentapeptide-transferase (EC 2.7.8.13). Genes: mraY (AURMO_00647, A0A2Z3S2S0)
  UDP-N-acetyl-alpha-D-muramoyl-L-alanyl-gamma-D-glutamyl-meso-2,6-diaminopimeloyl-D-alanyl-D-alanine + di-trans,octa-cis-undecaprenyl phosphate = di-trans,octa-cis-undecaprenyl diphospho-N-acetyl-alpha-D-muramoyl-L-alanyl-D-glutamyl-meso-2,6-diaminopimeloyl-D-alanyl-D-alanine + UMP [RHEA:28386]
Member: undecaprenyldiphospho-muramoylpentapeptide beta-N-acetylglucosaminyltransferase (EC 2.4.1.227). Genes: murG (AURMO_00650, A0A2Z3RXK7)
  di-trans,octa-cis-undecaprenyl diphospho-N-acetyl-alpha-D-muramoyl-L-alanyl-D-glutamyl-meso-2,6-diaminopimeloyl-D-alanyl-D-alanine + UDP-N-acetyl-alpha-D-glucosamine = di-trans,octa-cis-undecaprenyl diphospho-[N-acetyl-alpha-D-glucosaminyl-(1->4)]-N-acetyl-alpha-D-muramoyl-L-alanyl-D-glutamyl-meso-2,6-diaminopimeloyl-D-alanyl-D-alanine + UDP + H(+) [RHEA:31227]
Member: lipid II isoglutaminyl synthase (glutamine-hydrolyzing) (EC 6.3.5.13); glutaminase (EC 3.5.1.2). Genes: gatD (AURMO_00062, A0A2Z3RUZ9)
  beta-D-GlcNAc-(1->4)-Mur2Ac(oyl-L-Ala-gamma-D-Glu-L-Lys-D-Ala-D-Ala)-di-trans,octa-cis-undecaprenyl diphosphate + L-glutamine + ATP + H2O = beta-D-GlcNAc-(1->4)-Mur2Ac(oyl-L-Ala-D-isoglutaminyl-L-Lys-D-Ala-D-Ala)-di-trans,octa-cis-undecaprenyl diphosphate + L-glutamate + ADP + phosphate + H(+) [RHEA:57928]
  L-glutamine + H2O = L-glutamate + NH4(+) [RHEA:15889]
Member: lipid II isoglutaminyl synthase (glutamine-hydrolyzing) (EC 6.3.5.13). Genes: murT (AURMO_00061, A0A2Z3RXK2)
  beta-D-GlcNAc-(1->4)-Mur2Ac(oyl-L-Ala-gamma-D-Glu-L-Lys-D-Ala-D-Ala)-di-trans,octa-cis-undecaprenyl diphosphate + L-glutamine + ATP + H2O = beta-D-GlcNAc-(1->4)-Mur2Ac(oyl-L-Ala-D-isoglutaminyl-L-Lys-D-Ala-D-Ala)-di-trans,octa-cis-undecaprenyl diphosphate + L-glutamate + ADP + phosphate + H(+) [RHEA:57928]
  beta-D-GlcNAc-(1->4)-Mur2Ac(oyl-L-Ala-gamma-D-Glu-L-Lys-D-Ala-D-Ala)-di-trans,octa-cis-undecaprenyl diphosphate + ATP = beta-D-GlcNAc-(1->4)-Mur2Ac(oyl-L-Ala-gamma-D-O-P-Glu-L-Lys-D-Ala-D-Ala)-di-trans,octa-cis-undecaprenyl diphosphate + ADP [RHEA:59488]
  beta-D-GlcNAc-(1->4)-Mur2Ac(oyl-L-Ala-gamma-D-O-P-Glu-L-Lys-D-Ala-D-Ala)-di-trans,octa-cis-undecaprenyl diphosphate + NH4(+) = beta-D-GlcNAc-(1->4)-Mur2Ac(oyl-L-Ala-D-isoglutaminyl-L-Lys-D-Ala-D-Ala)-di-trans,octa-cis-undecaprenyl diphosphate + phosphate + H(+) [RHEA:57932]
Other members. Genes: murE (AURMO_00645, A0A2Z3RZ89)

Pathway: peptidoglycan biosynthesis (cell wall biogenesis) in Aurantimicrobium photophilum.
